Lipoprotein biosynthesis (N-acyl transfer) in Ancylobacter tetraedralis

Class: Protein modification. Proteins placed by automatic annotation (unreviewed entries).

Member: apolipoprotein N-acyltransferase (EC 2.3.1.269). Genes: lnt (FHS55_001312, A0A839Z9F5)
  N-terminal S-1,2-diacyl-sn-glyceryl-L-cysteinyl-[lipoprotein] + a glycerophospholipid = N-acyl-S-1,2-diacyl-sn-glyceryl-L-cysteinyl-[lipoprotein] + a 2-acyl-sn-glycero-3-phospholipid + H(+) [RHEA:48228]
